Organism: Fragaria vesca
Source: MapMan bin assignment (PLAZA 5.0)

Genes assigned to this bin (1):
- FvH4_2g38390

MapMan bin: DNA damage response > homologous recombination repair (HR) > BRCC DNA-damage response complex > component BRCC45
Identifier: 14.3.2.3
Parent bin: DNA damage response > homologous recombination repair (HR) > BRCC DNA-damage response complex
